Trehalose biosynthesis in Arcticibacter pallidicorallinus

Class: Glycan biosynthesis. Proteins placed by automatic annotation (unreviewed entries).

Member: alpha,alpha-trehalose-phosphate synthase (UDP-forming) (EC 2.4.1.15). Genes: B0I27_102164 (A0A2T0U954)
  D-glucose 6-phosphate + UDP-alpha-D-glucose = alpha,alpha-trehalose 6-phosphate + UDP + H(+) [RHEA:18889]
Other members. Genes: B0I27_102123 (A0A2T0U949)
